Solute transport > porins > voltage-gated anion channel (VDAC)
Calamus simplicifolius, MapMan bin assignment (PLAZA 5.0)

Identifier: 24.4.1
Parent bin: Solute transport > porins

Genes assigned to this bin (6):
CALSI_Maker00000706, CALSI_Maker00001673, CALSI_Maker00006080, CALSI_Maker00013556, CALSI_Maker00043802, CALSI_Maker00044304
